L-alanine degradation via dehydrogenase pathway in Enterococcus gallinarum

Class: Amino-acid degradation. Proteins placed by automatic annotation (unreviewed entries).

Sub-pathway: NH(3) and pyruvate from L-alanine
Step 1 of 1: alanine dehydrogenase (EC 1.4.1.1). Genes: ald2 (NCTC12360_01767, A0A376GZ71)
  L-alanine + NAD(+) + H2O = pyruvate + NH4(+) + NADH + H(+) [RHEA:18405]
